Organism: Zoysia japonica ssp. nagirizaki
Source: MapMan bin assignment (PLAZA 5.0)

Genes assigned to this bin (39):
Zjn_sc00018.1.g05740.1.sm.mkhc, Zjn_sc00009.1.g02810.1.sm.mkhc, Zjn_sc00023.1.g05690.1.am.mkhc, Zjn_sc00004.1.g12640.1.sm.mkhc, Zjn_sc00010.1.g03950.1.sm.mkhc, Zjn_sc00027.1.g01020.1.sm.mk, Zjn_sc00005.1.g09180.1.sm.mkhc, Zjn_sc00101.1.g00290.1.sm.mkhc, Zjn_sc00023.1.g05840.1.sm.mkhc, Zjn_sc00052.1.g01160.1.sm.mkhc, Zjn_sc00083.1.g00390.1.sm.mk, Zjn_sc00036.1.g04060.1.am.mkhc, Zjn_sc00045.1.g03640.1.sm.mkhc, Zjn_sc00063.1.g01580.1.am.mkhc, Zjn_sc00003.1.g01650.1.sm.mkhc, Zjn_sc00036.1.g00920.1.am.mk, Zjn_sc00043.1.g01930.1.am.mkhc, Zjn_sc00044.1.g04910.1.sm.mkhc, Zjn_sc00008.1.g05150.1.sm.mkhc, Zjn_sc00040.1.g04430.1.sm.mkhc, Zjn_sc00003.1.g01660.1.sm.mk, Zjn_sc00022.1.g05570.1.am.mkhc, Zjn_sc00004.1.g12760.1.cf-es.mkhc, Zjn_sc00061.1.g00610.1.am.mkhc, Zjn_sc00037.1.g04110.1.sm.mkhc,
Zjn_sc00005.1.g09190.1.sm.mkhc, Zjn_sc00057.1.g00340.1.am.mk, Zjn_sc00007.1.g02220.1.am.mkhc, Zjn_sc00069.1.g01520.1.sm.mkhc, Zjn_sc00036.1.g02190.1.am.mkhc, Zjn_sc00028.1.g03550.1.sm.mkhc, Zjn_sc00005.1.g09200.1.am.mk, Zjn_sc00002.1.g02730.1.sm.mk, Zjn_sc00029.1.g00180.1.am.mk, Zjn_sc00001.1.g00700.1.sm.mkhc, Zjn_sc00002.1.g04450.1.am.mk, Zjn_sc00043.1.g01950.1.sm.mkhc, Zjn_sc00052.1.g01150.1.am.mkhc, Zjn_sc00002.1.g02720.1.sm.mkhc

MapMan bin: RNA biosynthesis > transcriptional regulation > transcription factor (C3H-ZF)
Identifier: 15.5.16
Parent bin: RNA biosynthesis > transcriptional regulation
